L-valine biosynthesis in Mycolicibacterium hodleri

Class: Amino-acid biosynthesis. Proteins placed by automatic annotation (unreviewed entries).

Sub-pathway: L-valine from pyruvate
Step 1 of 4: acetolactate synthase (EC 2.2.1.6). Genes: EAH80_08660 (A0A502EB55), EAH80_09460 (A0A502EBA8), gcl (EAH80_09385, A0A502EEU0), ilvN (EAH80_02640, A0A502EGK8), iolD (EAH80_05480, A0A502EKH9), EAH80_02635 (A0A502EM64), gcl (D8S82_25720, A0A544VUS9), ilvN (D8S82_21365, A0A544VXA7), D8S82_21370 (A0A544VXA8), D8S82_19115 (A0A544VY57), D8S82_19155 (A0A544VY64), D8S82_19205 (A0A544VY71), alsS (D8S82_17525, A0A544VZ06), D8S82_17595 (A0A544VZ15), D8S82_12295 (A0A544W2D8), D8S82_08380 (A0A544W4A7), alsS (D8S82_06955, A0A544W5H9), iolD (D8S82_02435, A0A544W824)
  2 pyruvate + H(+) = (2S)-2-acetolactate + CO2 [RHEA:25249]
Step 2 of 4: ketol-acid reductoisomerase (NADP(+)) (EC 1.1.1.86); ketol-acid reductoisomerase [NAD(P)(+)] (EC 1.1.1.383). Genes: ilvC (EAH80_02645, A0A502EIF6), ilvC (D8S82_21360, A0A544VXA3)
  (2R)-2,3-dihydroxy-3-methylbutanoate + NADP(+) = (2S)-2-acetolactate + NADPH + H(+) [RHEA:22068]
  (2R,3R)-2,3-dihydroxy-3-methylpentanoate + NADP(+) = (S)-2-ethyl-2-hydroxy-3-oxobutanoate + NADPH + H(+) [RHEA:13493]
Step 3 of 4: dihydroxy-acid dehydratase (EC 4.2.1.9). Genes: ilvD (EAH80_30420, A0A502DJ36), ilvD (D8S82_28635, A0A544VT11), ilvD (D8S82_17925, A0A544VZ68)
  (2R)-2,3-dihydroxy-3-methylbutanoate = 3-methyl-2-oxobutanoate + H2O [RHEA:24809]
  (2R,3R)-2,3-dihydroxy-3-methylpentanoate = (S)-3-methyl-2-oxopentanoate + H2O [RHEA:27694]
Step 4 of 4: branched-chain-amino-acid transaminase (EC 2.6.1.42). Genes: D8S82_29535 (A0A544VSH3)
  L-leucine + 2-oxoglutarate = 4-methyl-2-oxopentanoate + L-glutamate [RHEA:18321]
  L-valine + 2-oxoglutarate = 3-methyl-2-oxobutanoate + L-glutamate [RHEA:24813]
  L-isoleucine + 2-oxoglutarate = (S)-3-methyl-2-oxopentanoate + L-glutamate [RHEA:24801]
Step 4 of 4: branched-chain-amino-acid transaminase (EC 2.6.1.42). Genes: EAH80_20025 (A0A502E7S1)
  L-isoleucine + 2-oxoglutarate = (S)-3-methyl-2-oxopentanoate + L-glutamate [RHEA:24801]
  L-valine + 2-oxoglutarate = 3-methyl-2-oxobutanoate + L-glutamate [RHEA:24813]
  L-leucine + 2-oxoglutarate = 4-methyl-2-oxopentanoate + L-glutamate [RHEA:18321]
